Riboflavin metabolism - Mesorhizobium opportunistum
KEGG pathway mop00740
Organism: Mesorhizobium opportunistum (Prokaryotes > Bacteria > Alphaproteobacteria > Mesorhizobium)
Projected from a reference pathway through KEGG orthologs, so not all of it need apply to this organism.
Class: Metabolism > Metabolism of cofactors and vitamins

## Riboflavin biosynthesis, plants and bacteria, GTP => riboflavin/FMN/FAD (module M00125, partly present)
1) GTP => 2,5-Diamino-6-(5-phospho-D-ribosylamino)pyrimidin-4(3H)-one. GTP + 4 H2O <=> Formate + 2,5-Diamino-6-(5-phospho-D-ribosylamino)pyrimidin-4(3H)-one + 2 Orthophosphate (R00425, EC 3.5.4.25). Catalysed by 3,4-dihydroxy 2-butanone 4-phosphate synthase / GTP cyclohydrolase II: Mesop_5632.
2) 2,5-Diamino-6-(5-phospho-D-ribosylamino)pyrimidin-4(3H)-one => 5-Amino-6-(5'-phosphoribosylamino)uracil. 2,5-Diamino-6-(5-phospho-D-ribosylamino)pyrimidin-4(3H)-one + H2O <=> 5-Amino-6-(5'-phosphoribosylamino)uracil + Ammonia (R03459, EC 3.5.4.26). Catalysed by diaminohydroxyphosphoribosylaminopyrimidine deaminase / 5-amino-6-(5-phosphoribosylamino)uracil reductase: Mesop_4928.
3) 5-Amino-6-(5'-phosphoribosylamino)uracil => 5-Amino-6-(5'-phospho-D-ribitylamino)uracil. 5-Amino-6-(5'-phospho-D-ribitylamino)uracil + NADP+ <=> 5-Amino-6-(5'-phosphoribosylamino)uracil + NADPH + H+ (R03458, EC 1.1.1.193). Catalysed by diaminohydroxyphosphoribosylaminopyrimidine deaminase / 5-amino-6-(5-phosphoribosylamino)uracil reductase: Mesop_4928.
4) 5-Amino-6-(5'-phospho-D-ribitylamino)uracil => 5-Amino-6-(1-D-ribitylamino)uracil. Reaction R07280. No gene is listed for this step.
5) New starting compound: D-Ribulose 5-phosphate => L-3,4-Dihydroxybutan-2-one 4-phosphate. D-Ribulose 5-phosphate <=> L-3,4-Dihydroxybutan-2-one 4-phosphate + Formate (R07281, EC 4.1.99.12). Catalysed by 3,4-dihydroxy 2-butanone 4-phosphate synthase / GTP cyclohydrolase II: Mesop_5632.
6) 5-Amino-6-(1-D-ribitylamino)uracil + L-3,4-Dihydroxybutan-2-one 4-phosphate => 6,7-Dimethyl-8-(D-ribityl)lumazine. 5-Amino-6-(1-D-ribitylamino)uracil + L-3,4-Dihydroxybutan-2-one 4-phosphate <=> 6,7-Dimethyl-8-(D-ribityl)lumazine + 2 H2O + Orthophosphate (R04457, EC 2.5.1.78). Catalysed by 6,7-dimethyl-8-ribityllumazine synthase: Mesop_5780, Mesop_4924.
7) 6,7-Dimethyl-8-(D-ribityl)lumazine => Riboflavin. 2 6,7-Dimethyl-8-(D-ribityl)lumazine <=> Riboflavin + 5-Amino-6-(1-D-ribitylamino)uracil (R00066, EC 2.5.1.9). Catalysed by riboflavin synthase: Mesop_4927.
8) Riboflavin => FMN. ATP + Riboflavin <=> ADP + FMN (R00549, EC 2.7.1.26). Catalysed by riboflavin kinase / FMN adenylyltransferase: Mesop_5066.
9) FMN => FAD. ATP + FMN <=> Diphosphate + FAD (R00161, EC 2.7.7.2). Catalysed by riboflavin kinase / FMN adenylyltransferase: Mesop_5066.

## Further reactions
* FMN => Riboflavin. FMN + H2O <=> Riboflavin + Orthophosphate (R00548, EC 3.1.3.2). Catalysed by acid phosphatase (class A): Mesop_2274.
* FMN => Reduced FMN. Reduced FMN + NAD+ <=> FMN + NADH + H+ (R05705, EC 1.5.1.36). Catalysed by flavin-dependent trigonelline monooxygenase, reductase component: Mesop_5976.
* Reduced FMN => Dimethylbenzimidazole. Reduced FMN + Oxygen <=> Dimethylbenzimidazole + D-Erythrose 4-phosphate + H2O (R09083, EC 1.13.11.79). Catalysed by 5,6-dimethylbenzimidazole synthase: Mesop_5628.
* FMN => Reduced FMN. Reduced FMN + NADP+ <=> FMN + NADPH + H+ (R05706, EC 1.5.1.38). Catalysed by FMN reductase: Mesop_0269.
* FAD => FADH2. FADH2 + NAD+ <=> FAD + NADH + H+ (R09748, EC 1.5.1.36). Catalysed by flavin-dependent trigonelline monooxygenase, reductase component: Mesop_5976.
